7,8-dihydroneopterin triphosphate biosynthesis in Paenibacillus antri

Class: Cofactor biosynthesis. Proteins placed by automatic annotation (unreviewed entries).

Sub-pathway: 7,8-dihydroneopterin triphosphate from GTP
Step 1 of 1: GTP cyclohydrolase I (EC 3.5.4.16). Genes: folE (FE782_27940, A0A5R9G8A4)
  GTP + H2O = 7,8-dihydroneopterin 3'-triphosphate + formate + H(+) [RHEA:17473]
